Phosphatidylglycerol biosynthesis in Piscibacillus halophilus

Class: Phospholipid metabolism. Proteins placed by automatic annotation (unreviewed entries).

Sub-pathway: phosphatidylglycerol from CDP-diacylglycerol
Step 1 of 2: CDP-diacylglycerol--glycerol-3-phosphate 1-phosphatidyltransferase (EC 2.7.8.5). Genes: SAMN05216362_101203 (A0A1H8Z4V9)
  a CDP-1,2-diacyl-sn-glycerol + sn-glycerol 3-phosphate = a 1,2-diacyl-sn-glycero-3-phospho-(1'-sn-glycero-3'-phosphate) + CMP + H(+) [RHEA:12593]
